Prodigiosin biosynthesis - Roseovarius phycicola
KEGG pathway rphc00333
Organism: Roseovarius phycicola (Prokaryotes > Bacteria > Alphaproteobacteria > Roseovarius)
The steps and any description are KEGG's general ones. This genome's genes are matched to them by orthology.
Only part of this genome's gene assignments is listed here.
Class: Metabolism > Biosynthesis of other secondary metabolites

Reactions
  Malonyl-CoA => Dodecanoyl-[acyl-carrier protein]. Malonyl-CoA + Acetyl-CoA <=> Dodecanoyl-[acyl-carrier protein] (R11671). Catalysed by 3-oxoacyl-[acyl-carrier protein] reductase: RZ517_04195, fabG (RZ517_04770), RZ517_11985; enoyl-[acyl-carrier protein] reductase I: fabI (RZ517_11170), RZ517_13210; [acyl-carrier-protein] S-malonyltransferase: fabD (RZ517_04765).
